Organism: Physcomitrium patens
Source: MapMan bin assignment (PLAZA 5.0)

Genes assigned to this bin (3):
- LOC112284687 (pyrophosphate-energized vacuolar membrane proton pump 1-like)
- Pp3c1_2210
- Pp3c1_2220

MapMan bin: Multi-process regulation > pyrophosphate homeostasis > proton-translocating pyrophosphatase (VHP1)
Identifier: 27.6.3
Parent bin: Multi-process regulation > pyrophosphate homeostasis
